Pathway: Nicotinate and nicotinamide metabolism - Janibacter limosus
KEGG pathway jli00760
Organism: Janibacter limosus (Prokaryotes > Bacteria > Actinomycetota > Janibacter)
Genes are placed on KEGG's reference pathway by orthology. The organism may not use every step.
Only part of this genome's gene assignments is listed here.
Class: Metabolism > Metabolism of cofactors and vitamins

[NAD biosynthesis, aspartate => quinolinate => NAD (module M00115, complete in this genome)]
Step 1: L-Aspartate => Iminoaspartate. L-Aspartate + Oxygen <=> Iminoaspartate + Hydrogen peroxide (R00481, EC 1.4.3.16). Catalysed by L-aspartate oxidase: EXU32_01630.
Step 2: Iminoaspartate => Quinolinate. Quinolinate + 2 H2O + Orthophosphate <=> Iminoaspartate + Glycerone phosphate (R04292, EC 2.5.1.72). Catalysed by quinolinate synthase: nadA (EXU32_08030).
Step 3: Quinolinate => Nicotinate D-ribonucleotide. Nicotinate D-ribonucleotide + Diphosphate + CO2 <=> Quinolinate + 5-Phospho-alpha-D-ribose 1-diphosphate (R03348, EC 2.4.2.19). Catalysed by nicotinate-nucleotide pyrophosphorylase (carboxylating): nadC (EXU32_01635).
Step 4: Nicotinate D-ribonucleotide <=> Deamino-NAD+. ATP + Nicotinate D-ribonucleotide <=> Diphosphate + Deamino-NAD+ (R03005, EC 2.7.7.18). Catalysed by nicotinate-nucleotide adenylyltransferase: EXU32_09200.
Step 5: Deamino-NAD+ => NAD+. ATP + Deamino-NAD+ + L-Glutamine + H2O <=> AMP + Diphosphate + NAD+ + L-Glutamate (R00257, EC 6.3.5.1). Catalysed by NAD+ synthase (glutamine-hydrolysing): EXU32_17030.

[Further reactions]
* Maleic acid <=> Fumarate (R01087, EC 5.2.1.1). Catalysed by maleate isomerase: EXU32_16705.
* Succinate semialdehyde => Succinate. Succinate semialdehyde + NAD+ + H2O <=> Succinate + NADH + H+ (R00713, EC 1.2.1.16). Catalysed by succinate-semialdehyde dehydrogenase / glutarate-semialdehyde dehydrogenase: EXU32_02470, EXU32_09590, EXU32_16735.
* Succinate semialdehyde => Succinate. Succinate semialdehyde + NADP+ + H2O <=> Succinate + NADPH + H+ (R00714, EC 1.2.1.16, 1.2.1.79). Catalysed by succinate-semialdehyde dehydrogenase / glutarate-semialdehyde dehydrogenase: EXU32_02470, EXU32_09590, EXU32_16735.
* Nicotinate D-ribonucleotide <=> Nicotinate. Nicotinate D-ribonucleotide + Diphosphate + ADP + Orthophosphate <=> Nicotinate + 5-Phospho-alpha-D-ribose 1-diphosphate + ATP + H2O + H+ (R01724, EC 6.3.4.21). Catalysed by nicotinate phosphoribosyltransferase: EXU32_03665.
* Nicotinate D-ribonucleotide => Nicotinate D-ribonucleoside. Nicotinate D-ribonucleotide + H2O <=> Nicotinate D-ribonucleoside + Orthophosphate (R03346, EC 3.1.3.5). Catalysed by 5'-nucleotidase: EXU32_14125.
* Nicotinate D-ribonucleoside <=> Nicotinate. Nicotinate D-ribonucleoside + Orthophosphate <=> Nicotinate + alpha-D-Ribose 1-phosphate + H+ (R02295, EC 2.4.2.1). Catalysed by purine-nucleoside phosphorylase: EXU32_02895.
* Deamino-NAD+ => Nicotinate D-ribonucleotide. Deamino-NAD+ + H2O <=> AMP + Nicotinate D-ribonucleotide (R03004, EC 3.6.1.22). Catalysed by NAD+ diphosphatase: EXU32_11165.
* Nicotinamide => Nicotinate. Nicotinamide + H2O <=> Nicotinate + Ammonia (R01268, EC 3.5.1.19). Catalysed by nicotinamidase/pyrazinamidase: EXU32_03620.
* NAD+ => Nicotinamide D-ribonucleotide. NAD+ + H2O <=> AMP + Nicotinamide D-ribonucleotide (R00103, EC 3.6.1.22). Catalysed by NAD+ diphosphatase: EXU32_11165.
* Nicotinamide D-ribonucleotide <=> NAD+. ATP + Nicotinamide D-ribonucleotide <=> Diphosphate + NAD+ (R00137, EC 2.7.7.18). Catalysed by nicotinate-nucleotide adenylyltransferase: EXU32_09200.
* NAD+ => NADP+. ATP + NAD+ <=> ADP + NADP+ (R00104, EC 2.7.1.23). Catalysed by NAD+ kinase: EXU32_05430.
* NAD+ => Nicotinamide. NAD+ + Histone N6-acetyl-L-lysine + H2O <=> Nicotinamide + Histone-L-lysine + O-Acetyl-ADP-ribose + H+ (R10633, EC 2.3.1.286). Catalysed by NAD-dependent protein deacetylase/lipoamidase: EXU32_09515.
* NAD+ => Nicotinamide. NAD+ + Protein N6-acetyl-L-lysine + H2O <=> Nicotinamide + Protein lysine + O-Acetyl-ADP-ribose + H+ (R10634, EC 2.3.1.286). Catalysed by NAD-dependent protein deacetylase/lipoamidase: EXU32_09515.
* NAD+ <=> NADP+. NADPH + NAD+ + H+ <=> NADP+ + NADH + H+ (R13176, EC 7.1.1.1). Catalysed by proton-translocating NAD(P)+ transhydrogenase subunit alpha: EXU32_01065; proton-translocating NAD(P)+ transhydrogenase subunit beta: EXU32_01070.
* Nicotinamide D-ribonucleotide => Nicotinate D-ribonucleotide. Nicotinamide D-ribonucleotide + H2O <=> Nicotinate D-ribonucleotide + Ammonia (R02322, EC 3.5.1.42). Catalysed by nicotinamide-nucleotide amidase: EXU32_04415.
* Nicotinamide D-ribonucleotide => Nicotinamide-beta-riboside. Nicotinamide D-ribonucleotide + H2O <=> Nicotinamide-beta-riboside + Orthophosphate (R02323, EC 3.1.3.5). Catalysed by 5'-nucleotidase: EXU32_14125.
* Nicotinamide-beta-riboside <=> Nicotinamide. Nicotinamide-beta-riboside + Orthophosphate <=> Nicotinamide + alpha-D-Ribose 1-phosphate (R02294, EC 2.4.2.1). Catalysed by purine-nucleoside phosphorylase: EXU32_02895.

[Modules complete in this genome]
* NAD biosynthesis, aspartate => quinolinate => NAD (M00115)
